A KEGG organism pathway
Organism: Brucella anthropi OAB (Prokaryotes > Bacteria > Alphaproteobacteria > Brucella)
Genes are placed on KEGG's reference pathway by orthology. The organism may not use every step.

Reaction sequence 1
Step 1: Nitrate <=> Nitrite. Nitrite + Acceptor + H2O <=> Nitrate + Reduced acceptor (R00798, EC 1.7.99.-). Catalysed by nitrate reductase / nitrite oxidoreductase, alpha subunit: DR92_3614; nitrate reductase / nitrite oxidoreductase, beta subunit: narH (DR92_3613); nitrate reductase gamma subunit: narI (DR92_3611).
Step 2: Nitrite => Nitric oxide. Nitric oxide + H2O + Ferricytochrome c <=> Nitrite + Ferrocytochrome c + H+ (R00783, EC 1.7.2.1). Catalysed by nitrite reductase (NO-forming): nirK (DR92_3865), nirK (DR92_659). Alternatively: Nitric oxide + H2O + Oxidized azurin <=> Nitrite + Reduced azurin + H+ (R00785, EC 1.7.2.1). Catalysed by nitrite reductase (NO-forming): nirK.
Step 3: Nitric oxide => Nitrous oxide. 2 Nitric oxide + 2 Ferrocytochrome c + 2 H+ <=> Nitrous oxide + 2 Ferricytochrome c + H2O (R00294, EC 1.7.2.5). Catalysed by nitric oxide reductase subunit C: norC (DR92_3858); nitric oxide reductase subunit B: norB (DR92_3857).
Step 4: Nitrous oxide => Nitrogen. Nitrogen + 2 Ferricytochrome c + H2O <=> Nitrous oxide + 2 Ferrocytochrome c + 2 H+ (R02804, EC 1.7.2.4). Catalysed by nitrous-oxide reductase: nosZ (DR92_3899).

Further reactions
- Nitrate => Nitrite. Nitrate + Hydroquinone <=> Nitrite + Quinone + H2O (R09497, EC 1.7.5.1). Catalysed by nitrate reductase / nitrite oxidoreductase, alpha subunit: DR92_3614; nitrate reductase / nitrite oxidoreductase, beta subunit: narH; nitrate reductase gamma subunit: narI.
- Carbamoyl phosphate => Carbamate. ATP + Carbamate <=> ADP + Carbamoyl phosphate (R01395, EC 2.7.2.2). Catalysed by carbamate kinase: arcC (DR92_4658).
- Ammonia => L-Glutamine. ATP + L-Glutamate + Ammonia <=> ADP + Orthophosphate + L-Glutamine (R00253, EC 6.3.1.2). Catalysed by glutamine synthetase: glnA (DR92_1580), glnII (DR92_4097), DR92_4321, DR92_4380.
- L-Glutamate <=> Ammonia. L-Glutamate + NAD+ + H2O <=> 2-Oxoglutarate + Ammonia + NADH + H+ (R00243, EC 1.4.1.2). Catalysed by glutamate dehydrogenase: DR92_634.
- L-Glutamate <=> Ammonia. L-Glutamate + NADP+ + H2O <=> 2-Oxoglutarate + Ammonia + NADPH + H+ (R00248, EC 1.4.1.13, 1.4.1.4). Catalysed by glutamate dehydrogenase (NADP+): gdhA (DR92_7); glutamate synthase (NADPH) large chain: DR92_3972; glutamate synthase (NADPH) small chain: gltD (DR92_3973).
- L-Glutamine => L-Glutamate. 2 L-Glutamate + NADP+ <=> L-Glutamine + 2-Oxoglutarate + NADPH + H+ (R00114, EC 1.4.1.13). Catalysed by glutamate synthase (NADPH) large chain: DR92_3972; glutamate synthase (NADPH) small chain: gltD.
- CO2 => HCO3-. HCO3- + H+ <=> CO2 + H2O (R10092, EC 4.2.1.1). Catalysed by carbonic anhydrase: DR92_3651, DR92_624.
- 2-Nitropropane => Nitrite. Ethylnitronate + Oxygen + Reduced FMN <=> Acetaldehyde + Nitrite + FMN + H2O (R00025, EC 1.13.12.16). Catalysed by nitronate monooxygenase: DR92_4209.

Other genes on the map
- narK (DR92_3615): MFS transporter, NNP family, nitrate/nitrite transporter [K02575]

Name of this pathway: Nitrogen metabolism - Brucella anthropi OAB
KEGG pathway oah00910
Class: Metabolism > Energy metabolism

The biological process of the nitrogen cycle is a complex interplay among different microorganisms catalyzing different reactions, where nitrogen is found in various oxidation states ranging from +5 in nitrate to -3 in ammonia. The core nitrogen cycle involves four reduction pathways and two oxidation pathways. Nitrogen fixation is the process of reducing atmospheric molecular nitrogen to ammonia, a biologically useful reduced form incorporated into amino acids and other vital compounds. The ability of fixing atmospheric nitrogen by the nitrogenase enzyme complex is present in restricted prokaryotes (diazotrophs). The other reduction pathways are assimilatory nitrate reduction and dissimilatory nitrate reduction both for conversion to ammonia, and denitrification. Denitrification is a respiration in which nitrate or nitrite is reduced as a terminal electron acceptor under low oxygen or anoxic conditions, producing gaseous nitrogen compounds (N2, NO and N2O) to the atmosphere. The two oxidation pathways are nitrification and anaerobic ammonium oxidation (anammox). Nitrification is the oxidation of ammonia (NH3) with oxygen into nitrite followed by the oxidation of nitrite into nitrate. The first step is performed by ammonia-oxidizing microorganisms (e.g., Nitrosomonas and Nitrosococcus) and the second step by nitrite-oxidizing microorganisms (e.g., Nitrobacter). Anammox is a biochemical process of oxidizing ammonium (NH4+) into dinitrogen gas (N2) using nitrite as an electron acceptor. It occurs in the anammoxosome, a membrane bound compartment inside the cytoplasm, of anammox bacteria (e.g., Planctomycetes).

Modules complete in this genome
- Denitrification, nitrate => nitrogen (M00529)
